9685 (GEMsforTrophicLevels): Drug metabolism (part 3 of 3)
Organism: Felis catus
527 reactions and 38 genes.

342. uptake of ibuprofen-R into hepatocytes (IBUP_Rtdhep)
   urate [cytosol] + ibuprofen-R [extracellular] ⇌ urate [extracellular] + ibuprofen-R [cytosol]
   Evidence: PMID 9918568, 21389119, 10462545, 18309312, 12883891

343. thioesterification of ibuprofen_R in hepatocytes (IBUP_RASCL1hep), EC 6.2.1.3
   ATP + CoA + ibuprofen-R → AMP + PPi + ibuprofen-CoA-R form  (cytosol)
   Genes: ENSFCAG00000005085
   Evidence: PMID 10725307, 1859831, 8381432, 18988084

344. chiral conversion of R to S form of iburpofen in hepatocytes (IBUP_Rshep), EC 5.1.99.4
   ibuprofen-CoA-R form ⇌ ibuprofen-CoA-S form  (cytosol)
   Genes: ENSFCAG00000019309
   Evidence: PMID 8381432, 19949916

345. hydrolysis of ibuprofen-CoA in hepatocytes (IBUP_SACOT2), EC 3.1.2.2, 3.1.2.27, 3.1.2.-
   H2O + ibuprofen-CoA-S form → CoA + H+ + ibuprofen-S  (cytosol)
   Genes: ENSFCAG00000001888 or ENSFCAG00000003983
   Evidence: PMID 9299485

346. biliary excretion of ibuprofen from hepatocytes (IBUP_Stbc)
   ATP [cytosol] + H2O [cytosol] + ibuprofen-S [cytosol] → ADP [cytosol] + H+ [cytosol] + Pi [cytosol] + ibuprofen-S [extracellular]
   Evidence: PMID 20032540

347. uptake of ibuprofen-S into hepatocytes (IBUP_Stdhep)
   urate [cytosol] + ibuprofen-S [extracellular] ⇌ urate [extracellular] + ibuprofen-S [cytosol]
   Evidence: PMID 9918568, 21389119, 10462545, 18309312, 12883891

348. passive diffusion of ibuprofen_S (IBUP_Stdu)
   ibuprofen-S [extracellular] ⇌ ibuprofen-S [cytosol]
   Evidence: PMID 20726987

349. IBUP Sitr (IBUP_Sitr)
   ibuprofen-S [cytosol] ⇌ ibuprofen-S [endoplasmic reticulum]

350. oxidation of S-ibuprofen to 2-hydroxy-ibuprofen in heaptocytes (IBUP_SCYP2hep), EC 1.14.13.-, 1.14.14.1
   H+ + NADPH + O2 + ibuprofen-S → H2O + NADP+ + 2-hydroxy-S-ibuprofen  (endoplasmic reticulum)
   Genes: ENSFCAG00000023135 or ENSFCAG00000040455 or ENSFCAG00000046713
   Evidence: PMID 9296349, 12296989, 18787056

351. 2HIBUP Sitr (2HIBUP_Sitr)
   2-hydroxy-S-ibuprofen [endoplasmic reticulum] ⇌ 2-hydroxy-S-ibuprofen [cytosol]

352. release of S-2-hydroxy-ibuprofen into hepatic vein (2HIBUP_Sthv)
   2-hydroxy-S-ibuprofen [cytosol] ⇌ 2-hydroxy-S-ibuprofen [extracellular]
   Evidence: PMID 9515184

353. oxidation of S-ibuprofen to 3-hydroxy-ibuprofen in heaptocytes (IBUP_SCYP3hep), EC 1.14.13.-, 1.14.14.1
   H+ + NADPH + O2 + ibuprofen-S → H2O + NADP+ + 3-hydroxy S-ibuprofen  (endoplasmic reticulum)
   Genes: ENSFCAG00000023135 or ENSFCAG00000040455 or ENSFCAG00000046713
   Evidence: PMID 9296349, 18787056

354. 3HIBUP Sitr (3HIBUP_Sitr)
   3-hydroxy S-ibuprofen [endoplasmic reticulum] ⇌ 3-hydroxy S-ibuprofen [cytosol]

355. release of S-3-hydroxy-ibuprofen into hepatic vein (3HIBUP_Sthv)
   3-hydroxy S-ibuprofen [cytosol] ⇌ 3-hydroxy S-ibuprofen [extracellular]
   Evidence: PMID 9515184

356. taurine conjugation of S-ibuprofen (IBUP_SCONJhep)
   taurine + ibuprofen-CoA-S form → CoA + H+ + taurine conjugate of S-ibuprofen  (cytosol)

357. release of taurine conjugate of S-ibuprofen into hepatic vein (TAURIBUP_Sthv)
   taurine conjugate of S-ibuprofen [cytosol] ⇌ taurine conjugate of S-ibuprofen [extracellular]
   Evidence: PMID 9515184

358. passive diffusion of ibuprofen_R (IBUP_Rtdu)
   ibuprofen-R [extracellular] ⇌ ibuprofen-R [cytosol]
   Evidence: PMID 20726987

359. IBUP Ritr (IBUP_Ritr)
   ibuprofen-R [cytosol] ⇌ ibuprofen-R [endoplasmic reticulum]

360. oxidation of R-ibuprofen to 2-hydroxy-ibuprofen in heaptocytes (IBUP_RCYP2hep), EC 1.14.13.-, 1.14.14.1
   H+ + NADPH + O2 + ibuprofen-R → H2O + NADP+ + 2-hydroxy-R-ibuprofen  (endoplasmic reticulum)
   Genes: ENSFCAG00000023135 or ENSFCAG00000040455 or ENSFCAG00000046713
   Evidence: PMID 9296349, 18787056

361. 2HIBUP Ritr (2HIBUP_Ritr)
   2-hydroxy-R-ibuprofen [endoplasmic reticulum] ⇌ 2-hydroxy-R-ibuprofen [cytosol]

362. release of R-2-hydroxy-ibuprofen into hepatic vein (2HIBUP_Rthv)
   2-hydroxy-R-ibuprofen [cytosol] ⇌ 2-hydroxy-R-ibuprofen [extracellular]
   Evidence: PMID 9515184

363. oxidation of R-ibuprofen to 3-hydroxy-ibuprofen in heaptocytes (IBUP_RCYP3hep), EC 1.14.13.-, 1.14.14.1
   H+ + NADPH + O2 + ibuprofen-R → H2O + NADP+ + 3-hydroxy R-ibuprofen  (endoplasmic reticulum)
   Genes: ENSFCAG00000023135 or ENSFCAG00000040455 or ENSFCAG00000046713
   Evidence: PMID 9296349, 18787056

364. 3HIBUP Ritr (3HIBUP_Ritr)
   3-hydroxy R-ibuprofen [endoplasmic reticulum] ⇌ 3-hydroxy R-ibuprofen [cytosol]

365. release of R-3-hydroxy-ibuprofen into hepatic vein (3HIBUP_Rthv)
   3-hydroxy R-ibuprofen [cytosol] ⇌ 3-hydroxy R-ibuprofen [extracellular]
   Evidence: PMID 9515184

366. efflux of Losartan-N1-glucuronide into hepatic vein (LSTN1GLUCtev)
   Losartan-N1-glucuronide [cytosol] ⇌ Losartan-N1-glucuronide [extracellular]
   Evidence: PMID 9918907, 16029066, 9518174, 1352222

367. efflux of Losartan-M1 into hepatic vein (LSTNM1tev)
   Losartan-M1 [cytosol] ⇌ Losartan-M1 [extracellular]
   Evidence: PMID 9918907, 16029066, 9518174, 1352222

368. efflux of Losartan-M2 into hepatic vein (LSTNM2tev)
   Losartan-M2 [cytosol] ⇌ Losartan-M2 [extracellular]
   Evidence: PMID 9918907, 16029066, 9518174, 1352222

369. efflux of Losartan-M4 (glucuronide derivative) into hepatic vein (LSTNM4tev)
   Losartan-M4 (glucuronide derivative) [cytosol] ⇌ Losartan-M4 (glucuronide derivative) [extracellular]
   Evidence: PMID 9918907, 16029066, 9518174, 1352222

370. efflux of Losartan-M5 into hepatic vein (LSTNM5tev)
   Losartan-M5 [cytosol] ⇌ Losartan-M5 [extracellular]
   Evidence: PMID 9918907, 16029066, 9518174, 1352222

371. uptake of lovastatin by enterocytes (LVSTtu)
   lovastatin lactone form [extracellular] ⇌ lovastatin lactone form [cytosol]
   Evidence: PMID 16714062

372. conversion of pro-durg lovastatin to active hydroxyacid form in hepatocytes (LVSTACIDhep), EC 3.1.1.2
   H2O + lovastatin lactone form → H+ + lovastatin-hydroxyacid form  (cytosol)
   Genes: ENSFCAG00000008297
   Evidence: PMID 9929499, 15772423, 1929403

373. reconversion of open acid form to lactone form of lovastatin (LVACLAChep)
   ATP + lovastatin-hydroxyacid form → AMP + PPi + lovastatin lactone form  (cytosol)
   Evidence: PMID 11560866, 7905377, 11950779

374. LVSTitr
   lovastatin lactone form [cytosol] ⇌ lovastatin lactone form [endoplasmic reticulum]

375. oxidation of lovastatin to 3-hydroxy-lovastatin in hepatocytes (LVSTOXD3Hhep), EC 1.14.13.-, 1.14.14.1
   H+ + NADPH + O2 + lovastatin lactone form → H2O + NADP+ + 3''-hydroxy-lovastatin lactone form  (endoplasmic reticulum)
   Genes: ENSFCAG00000023135 or ENSFCAG00000040455 or ENSFCAG00000046713
   Evidence: PMID 1929403, 15998357, 11029845

376. 3HLVSTitr
   3''-hydroxy-lovastatin lactone form [endoplasmic reticulum] ⇌ 3''-hydroxy-lovastatin lactone form [cytosol]

377. conversion of 3-hydroxy-lovastatin lactone to acid form (3HLVSTAChep), EC 3.1.1.2
   H2O + 3''-hydroxy-lovastatin lactone form → H+ + 3''-hydroxy-lovastatin acid form  (cytosol)
   Genes: ENSFCAG00000008297
   Evidence: PMID 1929403

378. release of 3-hydroxy-lovastatin acid form into bile (3HLVSTACtbc)
   ATP [cytosol] + H2O [cytosol] + 3''-hydroxy-lovastatin acid form [cytosol] → ADP [cytosol] + H+ [cytosol] + Pi [cytosol] + 3''-hydroxy-lovastatin acid form [extracellular]
   Evidence: PMID 1929403

379. oxidation of lovastatin to 6-beta-hydroxy-lovastatin in hepatocytes (LVSTOXD6Hhep), EC 1.14.13.-, 1.14.14.1
   H+ + NADPH + O2 + lovastatin lactone form → H2O + NADP+ + 6'-beta-hydroxy-lovastatin lactone form  (endoplasmic reticulum)
   Genes: ENSFCAG00000023135 or ENSFCAG00000040455 or ENSFCAG00000046713
   Evidence: PMID 1929403, 15998357, 11029845

380. oxidation of lovastatin to 6-exomethylene-lovastatin in hepatocytes (LVSTOXD6METhep), EC 1.14.13.-, 1.14.14.1
   H+ + NADPH + O2 + lovastatin lactone form → 2 H2O + NADP+ + 6'-exomethylene-lovastatin lactone form  (endoplasmic reticulum)
   Genes: ENSFCAG00000023135 or ENSFCAG00000040455 or ENSFCAG00000046713
   Evidence: PMID 1929403, 15998357, 11029845

381. LVSTACIDitr
   lovastatin-hydroxyacid form [cytosol] ⇌ lovastatin-hydroxyacid form [endoplasmic reticulum]

382. hydroxylation of lovastatin-hydroxyacid form to 6-beta-hydroxy-lovastatin-acid form (LVSTACOXD6Hhep), EC 1.14.13.-, 1.14.14.1
   H+ + NADPH + O2 + lovastatin-hydroxyacid form → H2O + NADP+ + 6'-beta-hydroxy-lovastatin-acid form  (endoplasmic reticulum)
   Genes: ENSFCAG00000023135 or ENSFCAG00000040455 or ENSFCAG00000046713
   Evidence: PMID 15998357

383. hydroxylation of lovastatin-hydroxyacid form to 6-beta-hydroxy-lovastatin-acid form (LVSTACOXD6MEhep), EC 1.14.13.-, 1.14.14.1
   H+ + NADPH + O2 + lovastatin-hydroxyacid form → 2 H2O + NADP+ + 6'-exomethylene-lovastatin-acid form  (endoplasmic reticulum)
   Genes: ENSFCAG00000023135 or ENSFCAG00000040455 or ENSFCAG00000046713
   Evidence: PMID 15998357

384. uptake of midazolam by enterocytes (MDZtd)
   Midazolam [extracellular] ⇌ Midazolam [cytosol]
   Evidence: PMID 17498391

385. MDZitr
   Midazolam [cytosol] ⇌ Midazolam [endoplasmic reticulum]

386. oxidation of midazolam to 1-OH-midazolam in hepatocytes (1OHMDZhr), EC 1.14.13.-, 1.14.14.1
   H+ + NADPH + O2 + Midazolam → H2O + NADP+ + 1'-OH-midazolam  (endoplasmic reticulum)
   Genes: ENSFCAG00000023135 or ENSFCAG00000040455 or ENSFCAG00000046713
   Evidence: PMID 8689807, 3196361, 8185679, 18256203, 17635335

387. oxidation of 1-OH-midazolam to 1,4-Dihydroxy-midazolam in hepatocytes (14HMDZhr), EC 1.14.13.-, 1.14.14.1
   H+ + NADPH + O2 + 1'-OH-midazolam → H2O + NADP+ + 1,4-Dihydroxy-midazolam  (endoplasmic reticulum)
   Genes: ENSFCAG00000023135 or ENSFCAG00000040455 or ENSFCAG00000046713
   Evidence: PMID 8689807, 3196361, 8185679, 18256203, 17635335

388. 14HMDZitr
   1,4-Dihydroxy-midazolam [endoplasmic reticulum] ⇌ 1,4-Dihydroxy-midazolam [cytosol]

389. efflux of 1,4-Dihydroxy-midazolam into hepatic vein (14MDZtev)
   1,4-Dihydroxy-midazolam [cytosol] ⇌ 1,4-Dihydroxy-midazolam [extracellular]
   Evidence: PMID 18256203, 7199324

390. 1OHMDZitr
   1'-OH-midazolam [endoplasmic reticulum] ⇌ 1'-OH-midazolam [cytosol]

391. efflux of 1-OH-midazolam into portal blood (1OHMDZtep)
   1'-OH-midazolam [cytosol] ⇌ 1'-OH-midazolam [extracellular]
   Evidence: PMID 17498391

392. oxidation of midazolam to 4-OH-midazolam in hepatocytes (4OHMDZhr), EC 1.14.13.-, 1.14.14.1
   H+ + NADPH + O2 + Midazolam → H2O + NADP+ + 4-OH-midazolam  (endoplasmic reticulum)
   Genes: ENSFCAG00000023135 or ENSFCAG00000040455 or ENSFCAG00000046713
   Evidence: PMID 8689807, 3196361, 8185679, 18256203, 17635335

393. oxidation of 4-OH-midazolam to 1,4-Dihydroxy-midazolam in hepatocytes (14HMDZALThr), EC 1.14.13.-, 1.14.14.1
   H+ + NADPH + O2 + 4-OH-midazolam → H2O + NADP+ + 1,4-Dihydroxy-midazolam  (endoplasmic reticulum)
   Genes: ENSFCAG00000023135 or ENSFCAG00000040455 or ENSFCAG00000046713
   Evidence: PMID 8689807, 3196361, 8185679, 18256203, 17635335

394. 4OHMDZitr
   4-OH-midazolam [endoplasmic reticulum] ⇌ 4-OH-midazolam [cytosol]

395. efflux of 4-OH-midazolam into hepatic vein (4OHMDZtev)
   4-OH-midazolam [cytosol] ⇌ 4-OH-midazolam [extracellular]
   Evidence: PMID 18256203, 7199324

396. MDZGLChr
   UDP-glucuronate + Midazolam → UDP + Midazolam-glucuronide  (endoplasmic reticulum)

397. MDZGLCitr
   Midazolam-glucuronide [endoplasmic reticulum] ⇌ Midazolam-glucuronide [cytosol]

398. efflux of midazolam-glucuronide into hepatic vein (MDZGLCtev)
   Midazolam-glucuronide [cytosol] ⇌ Midazolam-glucuronide [extracellular]
   Evidence: PMID 18256203, 7199324

399. oxidation of nifepine to nitropyridine metabolite in hepatocytes (NFDOXDhc)
   NADP+ + nifedipine → H+ + NADPH + Nitropyridine metabolite of nifedipine  (cytosol)
   Evidence: PMID 3203042, 12814972, 3609112

400. exit of nitropyridine metabolite of nifedipine into portal vein (NFDNPYtep)
   Nitropyridine metabolite of nifedipine [cytosol] ⇌ Nitropyridine metabolite of nifedipine [extracellular]
   Evidence: PMID 3203042

401. NFDNPYitr
   Nitropyridine metabolite of nifedipine [cytosol] ⇌ Nitropyridine metabolite of nifedipine [endoplasmic reticulum]

402. demethylation of nitropyridine metabolite of nifedipine in hepatocytes (NFDDMEThr)
   SAH + Nitropyridine metabolite of nifedipine → SAM + acid metabolite of nifedipine  (endoplasmic reticulum)
   Evidence: PMID 3203042, 12814972, 3609112

403. oxidation of acid metabolite of nifedipine in hepatocytes (NFDACOXDhc), EC 1.14.13.-, 1.14.14.1
   H+ + NADPH + O2 + acid metabolite of nifedipine → H2O + NADP+ + hydroxy metabolite of nifedipine  (endoplasmic reticulum)
   Genes: ENSFCAG00000023135 or ENSFCAG00000040455 or ENSFCAG00000046713
   Evidence: PMID 3203042, 12814972, 3609112

404. NFDOHitr
   hydroxy metabolite of nifedipine [endoplasmic reticulum] ⇌ hydroxy metabolite of nifedipine [cytosol]

405. lactonization of hydroxy metabolite of nifedipine in hepatocytes (NFDLAChc)
   H+ + hydroxy metabolite of nifedipine ⇌ H2O + lactone form of nifedipine  (cytosol)
   Evidence: PMID 3203042, 12814972, 3609112

406. exit of lactone form of nifedipine into portal vein (NFDLACtep)
   lactone form of nifedipine [cytosol] ⇌ lactone form of nifedipine [extracellular]
   Evidence: PMID 3203042

407. exit of hydroxy metabolite of nifedipine into portal vein (NFDOHtep)
   hydroxy metabolite of nifedipine [cytosol] ⇌ hydroxy metabolite of nifedipine [extracellular]
   Evidence: PMID 3203042

408. NFDACitr
   acid metabolite of nifedipine [endoplasmic reticulum] ⇌ acid metabolite of nifedipine [cytosol]

409. exit of acid metabolite of nifedipine into portal vein (NFDACtep)
   acid metabolite of nifedipine [cytosol] ⇌ acid metabolite of nifedipine [extracellular]
   Evidence: PMID 3203042

410. conversion of lactone to open acid form of rosuvastatin (RSVSPONhc), EC 3.1.1.81
   2 H2O + rosuvastatin-5S-lactone → 2 H+ + rosuvastatin  (cytosol)
   Genes: ENSFCAG00000008297
   Evidence: PMID 14693307, 11256847, 22108655, 11950779, 15801541

411. uptake of tacrolimus by enterocytes (TACRDtsc)
   Tacrolimus [extracellular] ⇌ Tacrolimus [cytosol]
   Evidence: PMID 12676880

412. TACRitr
   Tacrolimus [cytosol] ⇌ Tacrolimus [endoplasmic reticulum]

413. oxidation of tacrolimus in hepatocytes (12HTACRhr), EC 1.14.13.-, 1.14.14.1
   H+ + NADPH + O2 + Tacrolimus → H2O + NADP+ + 12-HT or M-VI, 12-hydroxy tacrolimus  (endoplasmic reticulum)
   Genes: ENSFCAG00000023135 or ENSFCAG00000040455 or ENSFCAG00000046713
   Evidence: PMID 16501005, 12190331, 7536652, 1382896, 17965516

414. 12HTACRitr
   12-HT or M-VI, 12-hydroxy tacrolimus [endoplasmic reticulum] ⇌ 12-HT or M-VI, 12-hydroxy tacrolimus [cytosol]

415. efflux of 12-hydroxy tacrolimus into intestinal lumen by ABC transporter (12HTACRtu)
   ATP [cytosol] + H2O [cytosol] + 12-HT or M-VI, 12-hydroxy tacrolimus [cytosol] → ADP [cytosol] + H+ [cytosol] + Pi [cytosol] + 12-HT or M-VI, 12-hydroxy tacrolimus [extracellular]
   Evidence: PMID 12190331

416. exit of 12-hydroxy tacrolimus into portal blood (12HTACRtep)
   12-HT or M-VI, 12-hydroxy tacrolimus [cytosol] ⇌ 12-HT or M-VI, 12-hydroxy tacrolimus [extracellular]
   Evidence: PMID 12676880, 8732283

417. demthylation of tacrolimus to 13-O-desmethyl tacrolimus in hepatocytes (13DMThr)
   H+ + SAH + Tacrolimus → SAM + 13-O-desmethyl tacrolimus, 13-DMT or M-I  (endoplasmic reticulum)
   Evidence: PMID 16501005, 12190331, 7536652, 1382896

418. demethylation of 13-O-desmethyl-tacrolimus to 13,31-O-Didesmethyl-tacrolimus in hepatocytes (1331TAALThr)
   H+ + SAH + 13-O-desmethyl tacrolimus, 13-DMT or M-I → SAM + 13,31-O-Didesmethyl-tacrolimus  (endoplasmic reticulum)
   Evidence: PMID 12190331, 7536652, 17965516

419. 13HTACRitr
   13,31-O-Didesmethyl-tacrolimus [endoplasmic reticulum] ⇌ 13,31-O-Didesmethyl-tacrolimus [cytosol]

420. efflux of 13,31-O-Didesmethyl-tacrolimus into bile (1331TACRteb)
   ATP [cytosol] + H2O [cytosol] + 13,31-O-Didesmethyl-tacrolimus [cytosol] → ADP [cytosol] + H+ [cytosol] + Pi [cytosol] + 13,31-O-Didesmethyl-tacrolimus [extracellular]
   Evidence: PMID 10348790, 17965516, 12190331, 7534100

421. exit of 13,31-O-Didesmethyl-tacrolimus into hepatic vein (1331TACRtev)
   13,31-O-Didesmethyl-tacrolimus [cytosol] → 13,31-O-Didesmethyl-tacrolimus [extracellular]
   Evidence: PMID 10348790, 17965516, 12190331, 7534100

422. demthylation of 13-O-desmethyl tacrolimus to 13,15-O-didesmethyl tacrolimus in hepatocytes (1513DTACRhr)
   H+ + SAH + 13-O-desmethyl tacrolimus, 13-DMT or M-I → SAM + 13,15-O-didesmethyl tacrolimus  (endoplasmic reticulum)
   Evidence: PMID 16501005, 12190331, 7536652, 1382896

423. 1513TACRitr
   13,15-O-didesmethyl tacrolimus [endoplasmic reticulum] ⇌ 13,15-O-didesmethyl tacrolimus [cytosol]

424. efflux of 13,15-O-didesmethyl tacrolimus into intestinal lumen by ABC transporter (1513TACRtu)
   ATP [cytosol] + H2O [cytosol] + 13,15-O-didesmethyl tacrolimus [cytosol] → ADP [cytosol] + H+ [cytosol] + Pi [cytosol] + 13,15-O-didesmethyl tacrolimus [extracellular]
   Evidence: PMID 12190331

425. exit of 13,15-O-didesmethyl tacrolimus into portal blood (1513TACRtep)
   13,15-O-didesmethyl tacrolimus [cytosol] ⇌ 13,15-O-didesmethyl tacrolimus [extracellular]
   Evidence: PMID 12676880, 8732283

426. 13DMTitr
   13-O-desmethyl tacrolimus, 13-DMT or M-I [endoplasmic reticulum] ⇌ 13-O-desmethyl tacrolimus, 13-DMT or M-I [cytosol]

427. efflux of 13-O-desmethyl tacrolimus into intestinal lumen by ABC transporter (13DMTtu)
   ATP [cytosol] + H2O [cytosol] + 13-O-desmethyl tacrolimus, 13-DMT or M-I [cytosol] → ADP [cytosol] + H+ [cytosol] + Pi [cytosol] + 13-O-desmethyl tacrolimus, 13-DMT or M-I [extracellular]
   Evidence: PMID 12190331

428. exit of 13-O-desmethyl tacrolimus into portal blood (13DMTtep)
   13-O-desmethyl tacrolimus, 13-DMT or M-I [cytosol] ⇌ 13-O-desmethyl tacrolimus, 13-DMT or M-I [extracellular]
   Evidence: PMID 12676880, 8732283

429. demethylation of tacrolimus to 15-O-desmethyl tacrolimus in hepatocytes (15DMThr)
   H+ + SAH + Tacrolimus → SAM + 15-DMT or M-III, 15-O-desmethyl tacrolimus  (endoplasmic reticulum)
   Evidence: PMID 16501005, 12190331, 7536652, 1382896

430. demthylation of 15-O-desmethyl tacrolimus to 13,15-O-didesmethyl tacrolimus in hepatocytes (1513DTALThr)
   H+ + SAH + 15-DMT or M-III, 15-O-desmethyl tacrolimus → SAM + 13,15-O-didesmethyl tacrolimus  (endoplasmic reticulum)
   Evidence: PMID 12190331, 7536652, 17965516

431. demethylation of 15-O-desmethyl tacrolimus to 15, 31-O-Didesmethyl-tacrolimus in hepatocytes (1531TACRhr)
   H+ + SAH + 15-DMT or M-III, 15-O-desmethyl tacrolimus → SAM + 15,31-O-Didesmethyl-tacrolimus  (endoplasmic reticulum)
   Evidence: PMID 12190331, 7536652, 17965516

432. 1531TACRitr
   15,31-O-Didesmethyl-tacrolimus [endoplasmic reticulum] ⇌ 15,31-O-Didesmethyl-tacrolimus [cytosol]

433. efflux of 15, 31-O-Didesmethyl-tacrolimus into bile (1531TACRteb)
   ATP [cytosol] + H2O [cytosol] + 15,31-O-Didesmethyl-tacrolimus [cytosol] → ADP [cytosol] + H+ [cytosol] + Pi [cytosol] + 15,31-O-Didesmethyl-tacrolimus [extracellular]
   Evidence: PMID 10348790, 17965516, 12190331, 7534100

434. exit of 15, 31-O-Didesmethyl-tacrolimus into hepatic vein (1531TACRtev)
   15,31-O-Didesmethyl-tacrolimus [cytosol] → 15,31-O-Didesmethyl-tacrolimus [extracellular]
   Evidence: PMID 10348790, 17965516, 12190331, 7534100

435. 15DMTitr
   15-DMT or M-III, 15-O-desmethyl tacrolimus [endoplasmic reticulum] ⇌ 15-DMT or M-III, 15-O-desmethyl tacrolimus [cytosol]

436. efflux of 15-O-desmethyl tacrolimus into intestinal lumen by ABC transporter (15DMTtu)
   ATP [cytosol] + H2O [cytosol] + 15-DMT or M-III, 15-O-desmethyl tacrolimus [cytosol] → ADP [cytosol] + H+ [cytosol] + Pi [cytosol] + 15-DMT or M-III, 15-O-desmethyl tacrolimus [extracellular]
   Evidence: PMID 12190331

437. exit of 15-O-desmethyl tacrolimus into portal blood (15DMTtep)
   15-DMT or M-III, 15-O-desmethyl tacrolimus [cytosol] ⇌ 15-DMT or M-III, 15-O-desmethyl tacrolimus [extracellular]
   Evidence: PMID 12676880, 8732283

438. demethylation of tacrolimus to 31-O-desmethyl tacrolimus in hepatocytes (31DMThr)
   H+ + SAH + Tacrolimus → SAM + 31-DMT or M-II, 31-O-desmethyl tacrolimus  (endoplasmic reticulum)
   Evidence: PMID 16501005, 12190331, 7536652, 1382896

439. demethylation of 31-O-desmethyl-tacrolimus to 13,31-O-Didesmethyl-tacrolimus in hepatocytes (1331TACRhr)
   H+ + SAH + 31-DMT or M-II, 31-O-desmethyl tacrolimus → SAM + 13,31-O-Didesmethyl-tacrolimus  (endoplasmic reticulum)
   Evidence: PMID 12190331, 7536652, 17965516

440. demethylation of 31-O-desmethyl tacrolimus to 15, 31-O-Didesmethyl-tacrolimus in hepatocytes (1531TALThr)
   H+ + SAH + 31-DMT or M-II, 31-O-desmethyl tacrolimus → SAM + 15,31-O-Didesmethyl-tacrolimus  (endoplasmic reticulum)
   Evidence: PMID 12190331, 7536652, 17965516

441. 31DMTitr
   31-DMT or M-II, 31-O-desmethyl tacrolimus [endoplasmic reticulum] ⇌ 31-DMT or M-II, 31-O-desmethyl tacrolimus [cytosol]

442. efflux of 31-O-desmethyl tacrolimus into intestinal lumen by ABC transporter (31DMTtu)
   ATP [cytosol] + H2O [cytosol] + 31-DMT or M-II, 31-O-desmethyl tacrolimus [cytosol] → ADP [cytosol] + H+ [cytosol] + Pi [cytosol] + 31-DMT or M-II, 31-O-desmethyl tacrolimus [extracellular]
   Evidence: PMID 12190331

443. exit of 31-O-desmethyl tacrolimus into portal blood (31DMTtep)
   31-DMT or M-II, 31-O-desmethyl tacrolimus [cytosol] ⇌ 31-DMT or M-II, 31-O-desmethyl tacrolimus [extracellular]
   Evidence: PMID 12676880, 8732283

444. formation of epoxy derivative of tacrolimus in hepatocytes (EPOXTAChr)
   3 H+ + O2 + 3 SAH + Tacrolimus → 3 SAM + 31-O-Desmethyl,19-Hydroxy,37, 39-Epoxy-tacrolimus  (endoplasmic reticulum)
   Evidence: PMID 12190331, 7536652, 17965516, 16501005

445. EPOXTACitr
   31-O-Desmethyl,19-Hydroxy,37, 39-Epoxy-tacrolimus [cytosol] ⇌ 31-O-Desmethyl,19-Hydroxy,37, 39-Epoxy-tacrolimus [endoplasmic reticulum]

446. efflux of thiomethyl-sulphoxide-acetaminophen-glucuronide into hepatic vein (TSACGLUCtev)
   ATP [cytosol] + H2O [cytosol] + thiomethyl-sulphoxide-acetaminophen-glucuronide [cytosol] → ADP [cytosol] + H+ [cytosol] + Pi [cytosol] + thiomethyl-sulphoxide-acetaminophen-glucuronide [extracellular]
   Evidence: PMID 1026559, 11215692

447. 1HIBUP Sitr (1HIBUP_Sitr)
   1-hydroxy S-ibuprofen [endoplasmic reticulum] ⇌ 1-hydroxy S-ibuprofen [cytosol]

448. release of 1-hydroxy-ibuprofen into hepatic vein (1HIBUP_Sthv)
   1-hydroxy S-ibuprofen [cytosol] ⇌ 1-hydroxy S-ibuprofen [extracellular]
   Evidence: PMID 9515184

449. 1HIBUPGLUitr
   1-hydroxy S-ibuprofen-glucuronide [endoplasmic reticulum] ⇌ 1-hydroxy S-ibuprofen-glucuronide [cytosol]

450. release of 1-hydroxy S-ibuprofen-glucuronide into hepatic vein (1HIBUPGLUC_Sthv)
   1-hydroxy S-ibuprofen-glucuronide [cytosol] ⇌ 1-hydroxy S-ibuprofen-glucuronide [extracellular]
   Evidence: PMID 9515184

451. 2HATVACIDGLUCitr
   2-hydroxy-atorvastatin-acyl-glucuronide [endoplasmic reticulum] ⇌ 2-hydroxy-atorvastatin-acyl-glucuronide [cytosol]

452. efflux of 2-hydroxy-atorvastatin-acyl-glucuronide into bile (2HATVACIDGLUCteb)
   ATP [cytosol] + H2O [cytosol] + 2-hydroxy-atorvastatin-acyl-glucuronide [cytosol] → ADP [cytosol] + H+ [cytosol] + Pi [cytosol] + 2-hydroxy-atorvastatin-acyl-glucuronide [extracellular]
   Genes: ENSFCAG00000014380
   Evidence: PMID 17470524, 16258024

453. 2HATVLACGLUCitr
   2-hydroxy-atorvastatin-lactone-glucuronide [endoplasmic reticulum] ⇌ 2-hydroxy-atorvastatin-lactone-glucuronide [cytosol]

454. efflux of 2-hydroxy-atorvastatin-lactone-glucuronide into bile (2HATVLACGLUCteb)
   ATP [cytosol] + H2O [cytosol] + 2-hydroxy-atorvastatin-lactone-glucuronide [cytosol] → ADP [cytosol] + H+ [cytosol] + Pi [cytosol] + 2-hydroxy-atorvastatin-lactone-glucuronide [extracellular]
   Genes: ENSFCAG00000014380
   Evidence: PMID 17470524, 16258024

455. 2HIBUPGLUC Sitr (2HIBUPGLUC_Sitr)
   2-hydroxy S-ibuprofen-glucuronide [endoplasmic reticulum] ⇌ 2-hydroxy S-ibuprofen-glucuronide [cytosol]

456. release of 2-hydroxy S-ibuprofen-glucuronide into hepatic vein (2HIBUPGLUC_Sthv)
   2-hydroxy S-ibuprofen-glucuronide [cytosol] ⇌ 2-hydroxy S-ibuprofen-glucuronide [extracellular]
   Evidence: PMID 9515184

457. 3HIBUPGLUC Sitr (3HIBUPGLUC_Sitr)
   3-hydroxy S-ibuprofen-glucuronide [endoplasmic reticulum] ⇌ 3-hydroxy S-ibuprofen-glucuronide [cytosol]

458. release of 3-hydroxy S-ibuprofen-glucuronide into hepatic vein (3HIBUPGLUC_Sthv)
   3-hydroxy S-ibuprofen-glucuronide [cytosol] ⇌ 3-hydroxy S-ibuprofen-glucuronide [extracellular]
   Evidence: PMID 9515184

459. 4HMDGLUCitr
   4-OH-midazolam-glucuronide [endoplasmic reticulum] ⇌ 4-OH-midazolam-glucuronide [cytosol]

460. efflux of 4-OH-midazolam-glucuronide into hepatic vein (4HMDGLUCtev)
   4-OH-midazolam-glucuronide [cytosol] ⇌ 4-OH-midazolam-glucuronide [extracellular]
   Evidence: PMID 18256203, 7199324

461. 6OHFVSitr
   6-hydroxy-fluvastatin [cytosol] ⇌ 6-hydroxy-fluvastatin [endoplasmic reticulum]

462. CARIBUP Sitr (CARIBUP_Sitr)
   S-carboxy ibuprofen [cytosol] ⇌ S-carboxy ibuprofen [endoplasmic reticulum]

463. CARIBUPGLU Sitr (CARIBUPGLU_Sitr)
   S-carboxy ibuprofen glucuronide [cytosol] ⇌ S-carboxy ibuprofen glucuronide [endoplasmic reticulum]

464. CRVSM31itr
   cerivastatin-M31 [cytosol] ⇌ cerivastatin-M31 [endoplasmic reticulum]

465. DESFVSitr
   N-desisopropyl-fluvastatin [cytosol] ⇌ N-desisopropyl-fluvastatin [endoplasmic reticulum]

466. FVSTETitr
   des-isopropyl-dihydro-fluvastatin-tetranor [cytosol] ⇌ des-isopropyl-dihydro-fluvastatin-tetranor [endoplasmic reticulum]

467. glucuronidation of des-isopropyl-dihydro-fluvastatin-tetranor (FVSTETGLUhc)
   UDP-glucuronate + des-isopropyl-dihydro-fluvastatin-tetranor → H+ + UDP + des-isopropyl-dihydro-fluvastatin-tetranor-glucuronide  (endoplasmic reticulum)
   Evidence: PMID 8104114

468. FVSTETGLUitr
   des-isopropyl-dihydro-fluvastatin-tetranor-glucuronide [cytosol] ⇌ des-isopropyl-dihydro-fluvastatin-tetranor-glucuronide [endoplasmic reticulum]

469. IBUPGLUCitr
   ibuprofen acyl glucuronide [endoplasmic reticulum] ⇌ ibuprofen acyl glucuronide [cytosol]

470. uptake of ibuprofen acyl glucuronide into hepatocytes (IBUPGLUCtchep)
   ibuprofen acyl glucuronide [extracellular] ⇌ ibuprofen acyl glucuronide [cytosol]

471. release of iboprofen acyl glucuronides into the portal blood (IBUPGLUCtpvb)
   ATP [cytosol] + H2O [cytosol] + ibuprofen acyl glucuronide [cytosol] → ADP [cytosol] + H+ [cytosol] + Pi [cytosol] + ibuprofen acyl glucuronide [extracellular]
   Evidence: PMID 19889793

472. LSTN1GLUCitr
   Losartan-N1-glucuronide [cytosol] ⇌ Losartan-N1-glucuronide [endoplasmic reticulum]

473. NDERSVitr
   N-desmethyl-rosuvastatin [cytosol] ⇌ N-desmethyl-rosuvastatin [endoplasmic reticulum]

474. PTVSTM13itr
   pitavastatin-M13 [endoplasmic reticulum] ⇌ pitavastatin-M13 [cytosol]

475. PTVSTM13te
   pitavastatin-M13 [cytosol] ⇌ pitavastatin-M13 [extracellular]

476. TMDM1itr
   Torasemide-M1 [endoplasmic reticulum] ⇌ Torasemide-M1 [cytosol]

477. TMDM5itr
   Torasemide-M5 [cytosol] ⇌ Torasemide-M5 [endoplasmic reticulum]

478. H2O2itr
   H2O2 [endoplasmic reticulum] ⇌ H2O2 [cytosol]

479. UDPRIBc
   H2O + NAD+ + UDP-glucuronate → CO2 + NADH + udp-ribose  (cytosol)

480. PAPSitr
   PAPS [endoplasmic reticulum] ⇌ PAPS [cytosol]

481. 7BHGLZitr
   7-beta-OH-gliclazide [endoplasmic reticulum] ⇌ 7-beta-OH-gliclazide [cytosol]

482. excretion of 7-beta-OH-gliclazide into bile (7BHGLZABCt)
   ATP [cytosol] + H2O [cytosol] + 7-beta-OH-gliclazide [cytosol] → ADP [cytosol] + H+ [cytosol] + Pi [cytosol] + 7-beta-OH-gliclazide [extracellular]
   Evidence: PMID 1794262

483. excretion of 7-beta-OH-gliclazide into hepatic vein (7BHGLZtev)
   7-beta-OH-gliclazide [cytosol] ⇌ 7-beta-OH-gliclazide [extracellular]
   Evidence: PMID 8825191

484. MHGLZitr
   Methyl-hydroxy-gliclazide [endoplasmic reticulum] ⇌ Methyl-hydroxy-gliclazide [cytosol]

485. excretion of Methyl-hydroxy-gliclazide into bile (MHGLZABCt)
   ATP [cytosol] + H2O [cytosol] + Methyl-hydroxy-gliclazide [cytosol] → ADP [cytosol] + H+ [cytosol] + Pi [cytosol] + Methyl-hydroxy-gliclazide [extracellular]
   Evidence: PMID 1794262

486. excretion of Methyl-hydroxy-gliclazide into hepatic vein (MHGLZtev)
   Methyl-hydroxy-gliclazide [cytosol] ⇌ Methyl-hydroxy-gliclazide [extracellular]
   Evidence: PMID 8825191

487. excretion of 4-beta-OH-gliclazide into bile (4BHGLZABCt)
   ATP [cytosol] + H2O [cytosol] + 4-beta-OH-gliclazide [cytosol] → ADP [cytosol] + H+ [cytosol] + Pi [cytosol] + 4-beta-OH-gliclazide [extracellular]
   Evidence: PMID 1794262

488. excretion of 4-beta-OH-gliclazide into hepatic vein (4BHGLZtev)
   4-beta-OH-gliclazide [cytosol] ⇌ 4-beta-OH-gliclazide [extracellular]
   Evidence: PMID 8825191

489. oxidation of gliclazide to 4-beta-OH-gliclazide in hepatocytes (4BHGLZhr)
   H+ + NADPH + O2 + Gliclazide → H2O + NADP+ + 4-beta-OH-gliclazide  (endoplasmic reticulum)
   Evidence: PMID 18204476, 1794262, 17517049, 8825191, 3984386

490. 4BHGLZitr
   4-beta-OH-gliclazide [endoplasmic reticulum] ⇌ 4-beta-OH-gliclazide [cytosol]

491. excretion of 6-alpha-OH-gliclazide into bile (6AHGLZABCt)
   ATP [cytosol] + H2O [cytosol] + 6-alpha-OH-gliclazide [cytosol] → ADP [cytosol] + H+ [cytosol] + Pi [cytosol] + 6-alpha-OH-gliclazide [extracellular]
   Evidence: PMID 1794262

492. excretion of 6-alpha-OH-gliclazide into hepatic vein (6AHGLZtev)
   6-alpha-OH-gliclazide [cytosol] ⇌ 6-alpha-OH-gliclazide [extracellular]
   Evidence: PMID 8825191

493. oxidation of gliclazide to 6-alpha-OH-gliclazide in hepatocytes (6AHGLZhr)
   H+ + NADPH + O2 + Gliclazide → H2O + NADP+ + 6-alpha-OH-gliclazide  (endoplasmic reticulum)
   Evidence: PMID 18204476, 1794262, 17517049, 8825191, 3984386

494. 6AHGLZitr
   6-alpha-OH-gliclazide [endoplasmic reticulum] ⇌ 6-alpha-OH-gliclazide [cytosol]

495. excretion of 6-beta-OH-gliclazide into bile (6BHGLZABCt)
   ATP [cytosol] + H2O [cytosol] + 6-beta-OH-gliclazide [cytosol] → ADP [cytosol] + H+ [cytosol] + Pi [cytosol] + 6-beta-OH-gliclazide [extracellular]
   Evidence: PMID 1794262

496. excretion of 6-beta-OH-gliclazide into hepatic vein (6BHGLZtev)
   6-beta-OH-gliclazide [cytosol] ⇌ 6-beta-OH-gliclazide [extracellular]
   Evidence: PMID 8825191

497. excretion of 6-beta-OH-gliclazide-glucuronide into bile (6BHGLZGLCABCt)
   ATP [cytosol] + H2O [cytosol] + 6-beta-OH-gliclazide-glucuronide [cytosol] → ADP [cytosol] + H+ [cytosol] + Pi [cytosol] + 6-beta-OH-gliclazide-glucuronide [extracellular]
   Evidence: PMID 1794262

498. excretion of 6-beta-OH-gliclazide-glucuronide into hepatic vein (6BHGLZGLCtev)
   6-beta-OH-gliclazide-glucuronide [cytosol] ⇌ 6-beta-OH-gliclazide-glucuronide [extracellular]
   Evidence: PMID 8825191

499. glucuronidation of 6-beta-OH-gliclazide-glucuronide in hepatocytes (6BHGLZGLChr)
   UDP-glucuronate + 6-beta-OH-gliclazide → H+ + UDP + 6-beta-OH-gliclazide-glucuronide  (endoplasmic reticulum)
   Evidence: PMID 3984386

500. 6BHGLZGLCitr
   6-beta-OH-gliclazide-glucuronide [endoplasmic reticulum] ⇌ 6-beta-OH-gliclazide-glucuronide [cytosol]

501. oxidation of gliclazide to 6-beta-OH-gliclazide in hepatocytes (6BHGLZhr), EC 1.14.13.-, 1.14.14.1
   H+ + NADPH + O2 + Gliclazide → H2O + NADP+ + 6-beta-OH-gliclazide  (endoplasmic reticulum)
   Genes: ENSFCAG00000026110
   Evidence: PMID 18204476, 1794262, 17517049, 8825191, 3984386

502. 6BHGLZitr
   6-beta-OH-gliclazide [endoplasmic reticulum] ⇌ 6-beta-OH-gliclazide [cytosol]

503. excretion of 7-alpha-OH-gliclazide into bile (7AHGLZABCt)
   ATP [cytosol] + H2O [cytosol] + 7-alpha-OH-gliclazide [cytosol] → ADP [cytosol] + H+ [cytosol] + Pi [cytosol] + 7-alpha-OH-gliclazide [extracellular]
   Evidence: PMID 1794262

504. excretion of 7-alpha-OH-gliclazide into hepatic vein (7AHGLZtev)
   7-alpha-OH-gliclazide [cytosol] ⇌ 7-alpha-OH-gliclazide [extracellular]
   Evidence: PMID 8825191

505. oxidation of gliclazide to 7-alpha-OH-gliclazide in hepatocytes (7AHGLZhr)
   H+ + NADPH + O2 + Gliclazide → H2O + NADP+ + 7-alpha-OH-gliclazide  (endoplasmic reticulum)
   Evidence: PMID 18204476, 1794262, 17517049, 8825191, 3984386

506. 7AHGLZitr
   7-alpha-OH-gliclazide [endoplasmic reticulum] ⇌ 7-alpha-OH-gliclazide [cytosol]

507. uptake of acetaminophen-glutathione-conjugate into the enterocytes (ACMPGLUTdt)
   acetaminophen-glutathione-conjugate [extracellular] ⇌ acetaminophen-glutathione-conjugate [cytosol]
   Evidence: PMID 533560

508. efflux of acetaminophen-glutathione-conjugate from enterocytes into portal blood (ACMPGLUTtep)
   ATP [cytosol] + H2O [cytosol] + acetaminophen-glutathione-conjugate [cytosol] → ADP [cytosol] + H+ [cytosol] + Pi [cytosol] + acetaminophen-glutathione-conjugate [extracellular]
   Genes: ENSFCAG00000012340

509. uptake of acetaminophen-glutathione-conjugate by the hepatocytes (ACMPGLUTthc)
   ATP [cytosol] + H2O [cytosol] + acetaminophen-glutathione-conjugate [extracellular] → ADP [cytosol] + H+ [cytosol] + Pi [cytosol] + acetaminophen-glutathione-conjugate [cytosol]
   Genes: ENSFCAG00000012340

510. ACMPGLUTitr
   acetaminophen-glutathione-conjugate [cytosol] ⇌ acetaminophen-glutathione-conjugate [endoplasmic reticulum]

511. ACMPGLUTTRsc
   acetaminophen-glutathione-conjugate → glutamate + cysteine-conjugate-acetaminophen + glycine  (endoplasmic reticulum)

512. CYSACMPitr
   cysteine-conjugate-acetaminophen [endoplasmic reticulum] ⇌ cysteine-conjugate-acetaminophen [cytosol]

513. acetylation of cysteine-conjugate-acetaminophen in hepatocytes (CYSACMPAChc)
   acetyl-CoA + cysteine-conjugate-acetaminophen → CoA + H+ + acetaminophen-mercapturate-conjugate/N-acetyl-cysteine-acetaminophen  (cytosol)
   Evidence: PMID 11215692

514. efflux of acetaminophen-mercapturate-conjugate from enterocytes into portal blood (MERACMPtep)
   ATP [cytosol] + H2O [cytosol] + acetaminophen-mercapturate-conjugate/N-acetyl-cysteine-acetaminophen [cytosol] → ADP [cytosol] + H+ [cytosol] + Pi [cytosol] + acetaminophen-mercapturate-conjugate/N-acetyl-cysteine-acetaminophen [extracellular]
   Genes: ENSFCAG00000012340

515. uptake of acetaminophen-mercapturate-conjugate by the hepatocytes (MERACMPthc)
   ATP [cytosol] + H2O [cytosol] + acetaminophen-mercapturate-conjugate/N-acetyl-cysteine-acetaminophen [extracellular] → ADP [cytosol] + H+ [cytosol] + Pi [cytosol] + acetaminophen-mercapturate-conjugate/N-acetyl-cysteine-acetaminophen [cytosol]
   Genes: ENSFCAG00000012340

516. efflux of cysteine-conjugate-acetaminophen into hepatic vein (CYSAMPtev)
   ATP [cytosol] + H2O [cytosol] + cysteine-conjugate-acetaminophen [cytosol] → ADP [cytosol] + H+ [cytosol] + Pi [cytosol] + cysteine-conjugate-acetaminophen [extracellular]
   Evidence: PMID 1026559, 11215692

517. GLYitr
   glycine [endoplasmic reticulum] ⇌ glycine [cytosol]

518. demethylation of cerivastatin-M23 to M24 in hepatocytes (CRVS23M24hc), EC 1.14.14.1, 1.14.13.-
   2 H+ + NADPH + O2 + SAH + cerivastatin-M23 → H2O2 + NADP+ + SAM + cerivastatin-M24  (endoplasmic reticulum)
   Genes: ENSFCAG00000023135 or ENSFCAG00000040455 or ENSFCAG00000046713
   Evidence: PMID 10976657, 12433802, 9172950, 20739906, 9804052, 11129127

519. beta-glucuronidase of cerivastatin-M23-glucuronide to M23 form (CRVSM23hr), EC 3.2.1.31
   H2O + cerivastatin-M23-glucuronide → glucuronate + cerivastatin-M23  (endoplasmic reticulum)
   Genes: ENSFCAG00000006928
   Evidence: PMID 9172950, 11950779, 15801541

520. glucuronidation of cerivastatin-M23 (CVM23GLUChc), EC 2.4.1.17
   UDP-glucuronate + cerivastatin-M23 → H+ + UDP + cerivastatin-M23-glucuronide  (endoplasmic reticulum)
   Genes: ENSFCAG00000009700
   Evidence: PMID 9172950, 11950779, 15801541

521. spontaneous conversion of glucuronide to cerivastatin-M31 in hepatocytes (CRVSM31hc)
   SAM + cerivastatin-M23-glucuronide → glucuronate + H+ + SAH + cerivastatin-M31  (endoplasmic reticulum)
   Evidence: PMID 9172950, 11950779, 15801541

522. excretion of dehydro-gliclazide into bile (DHGLZABCt)
   ATP [cytosol] + H2O [cytosol] + dehydro-gliclazide [cytosol] → ADP [cytosol] + H+ [cytosol] + Pi [cytosol] + dehydro-gliclazide [extracellular]
   Evidence: PMID 1794262

523. excretion of dehydro-gliclazide into hepatic vein (DHGLZtev)
   dehydro-gliclazide [cytosol] ⇌ dehydro-gliclazide [extracellular]
   Evidence: PMID 8825191

524. dehydrogenation of gliclazide to dehydro-gliclazide in hepatocytes (DHGLZhc)
   NADP+ + Gliclazide → H+ + NADPH + dehydro-gliclazide  (cytosol)
   Evidence: PMID 8825191

525. excretion of gliclazide into bile (GLZABCteb)
   ATP [cytosol] + H2O [cytosol] + Gliclazide [cytosol] → ADP [cytosol] + H+ [cytosol] + Pi [cytosol] + Gliclazide [extracellular]
   Evidence: PMID 1794262

526. uptake of gliclazide into enterocytes (GLZtd)
   Gliclazide [extracellular] ⇌ Gliclazide [cytosol]
   Evidence: PMID 18844675, 1794262

527. GLZitr
   Gliclazide [cytosol] ⇌ Gliclazide [endoplasmic reticulum]